ABC transporters - Anopheles darlingi (American malaria mosquito)
KEGG pathway adar02010
Organism: Anopheles darlingi (American malaria mosquito) (Eukaryotes > Animals > Insects > Diptera)
Genes are placed on KEGG's reference pathway by orthology. The organism may not use every step.
Only part of this genome's gene assignments is listed here.
Class: Environmental Information Processing > Membrane transport

[Genes]
125955257: phospholipid-transporting ATPase ABCA3-like [K05643]
125957709: ATP-binding cassette, subfamily B (MDR/TAP), member 8 [K05655]
125951127: ATP-binding cassette, subfamily B (MDR/TAP), member 10 [K05657]
Mdr49 (125957300): ATP-binding cassette, subfamily B (MDR/TAP), member 1 [K05658; EC 7.6.2.2]
Hmt-1 (125949715): ATP-binding cassette, subfamily B (MDR/TAP), member 6 [K05661]
ABCB7 (125954685): ATP-binding cassette, subfamily B (MDR/TAP), member 7 [K05662]
rdog (125948517): ATP-binding cassette subfamily C member 4 [K05673]
125954963: probable multidrug resistance-associated protein lethal(2)03659 [K05673]
125950156: ATP-binding cassette, subfamily C (CFTR/MRP), member 10 [K05674]
ABCD (125948802): ATP-binding cassette, subfamily D (ALD), member 2 [K05676; EC 7.6.2.4]
Pmp70 (125959180): ATP-binding cassette, subfamily D (ALD), member 3 [K05677; EC 7.6.2.4]
125947931: ATP-binding cassette, subfamily G (WHITE), member 5 (sterolin 1) [K05683]
125947914: ATP-binding cassette, subfamily G (WHITE), member 8 (sterolin 2) [K05684]
